# Homologous recombination - Kosakonia pseudosacchari
KEGG pathway kpse03440
Organism: Kosakonia pseudosacchari (Prokaryotes > Bacteria > Enterobacteria > Kosakonia)
Derived from the reference map by orthology, which does not show that the pathway is active here.
Class: Genetic Information Processing > Replication and repair

Homologous recombination (HR) is essential for the accurate repair of DNA double-strand breaks (DSBs), potentially lethal lesions. HR takes place in the late S-G2 phase of the cell cycle and involves the generation of a single-stranded region of DNA, followed by strand invasion, formation of a Holliday junction, DNA synthesis using the intact strand as a template, branch migration and resolution. It is investigated that RecA/Rad51 family proteins play a central role. The breast cancer susceptibility protein Brca2 and the RecQ helicase BLM (Bloom syndrome mutated) are tumor suppressors that maintain genome integrity, at least in part, through HR.

## Genes
  pnp (IP581_20450): polyribonucleotide nucleotidyltransferase [K00962; EC 2.7.7.8]
  ruvC (IP581_13610): crossover junction endodeoxyribonuclease RuvC [K01159; EC 3.1.21.10]
  dnaB (IP581_01500): replicative DNA helicase [K02314; EC 5.6.2.3]
  dnaC (IP581_03140): DNA replication protein DnaC [K02315]
  dnaG (IP581_19835): DNA primase [K02316; EC 2.7.7.101]
  dnaT (IP581_03145): primosomal protein DnaT [K02317]
  polA (IP581_00125): DNA polymerase I [K02335; EC 2.7.7.7]
  dnaE (IP581_04160): DNA polymerase III subunit alpha [K02337; EC 2.7.7.7]
  dnaN (IP581_23155): DNA polymerase III subunit beta [K02338; EC 2.7.7.7]
  holC (IP581_02635): DNA polymerase III subunit chi [K02339; EC 2.7.7.7]
  holA (IP581_06435): DNA polymerase III subunit delta [K02340; EC 2.7.7.7]
  holB (IP581_08980): DNA polymerase III subunit delta' [K02341; EC 2.7.7.7]
  dnaQ (IP581_04325): DNA polymerase III subunit epsilon [K02342; EC 2.7.7.7]
  dnaX (IP581_05420): DNA polymerase III subunit gamma\/tau [K02343; EC 2.7.7.7]
  IP581_03225: DNA polymerase III subunit psi [K02344; EC 2.7.7.7]
  IP581_13505: DNA polymerase III subunit theta [K02345; EC 2.7.7.7]
  priB (IP581_02250): primosomal replication protein N [K02686]
  ssb1 (IP581_01555): single-stranded DNA-binding protein SSB1 [K03111]
  IP581_09755: DNA topoisomerase III [K03169; EC 5.6.2.1]
  sbcC (IP581_04880): exonuclease subunit SbcC [K03546]
  sbcD (IP581_04885): exonuclease subunit SbcD [K03547]
  ruvA (IP581_13595): Holliday junction branch migration protein RuvA [K03550]
  ruvB (IP581_13590): Holliday junction branch migration DNA helicase RuvB [K03551; EC 5.6.2.4]
  recA (IP581_17965): recombinase RecA [K03553]
  recX (IP581_17960): recombination regulator RecX [K03565]
  recD (IP581_18570): exodeoxyribonuclease V subunit alpha [K03581; EC 3.1.11.5]
  recB (IP581_18575): exodeoxyribonuclease V subunit beta [K03582; EC 3.1.11.5]
  recC (IP581_18585): exodeoxyribonuclease V subunit gamma [K03583; EC 3.1.11.5]
  recO (IP581_16950): DNA repair protein RecO [K03584]
  recF (IP581_23150): DNA replication\/repair protein RecF [K03629]
  recN (IP581_17310): DNA repair protein RecN [K03631]
  recQ (IP581_00900): ATP-dependent DNA helicase RecQ [K03654; EC 5.6.2.4]
  recG (IP581_22660): ATP-dependent DNA helicase RecG [K03655; EC 5.6.2.4]
  uvrD (IP581_00865): DNA helicase II [K03657; EC 5.6.2.4]
  priA (IP581_00495): primosomal protein N' [K04066; EC 5.6.2.4]
  priC (IP581_05405): primosomal replication protein N'' [K04067]
  recR (IP581_05430): recombination protein RecR [K06187]
  recJ (IP581_19005): single-stranded-DNA-specific exonuclease RecJ [K07462; EC 3.1.-.-]
